A KEGG organism pathway
Organism: Salinisphaera sp. LB1 (Prokaryotes > Bacteria > other Gammaproteobacteria > Salinisphaera)
Projected from a reference pathway through KEGG orthologs, so not all of it need apply to this organism.

[Reactions]
- 5-Aminopentanoate <=> 5-Oxopentanoate. 5-Aminopentanoate + 2-Oxoglutarate <=> 5-Oxopentanoate + L-Glutamate (R02274, EC 2.6.1.48). Catalysed by 4-aminobutyrate aminotransferase / (S)-3-amino-2-methylpropionate transaminase / 5-aminovalerate transaminase: SALB1_0754.
- 5-Oxopentanoate <=> Glutarate. 5-Oxopentanoate + NAD+ + H2O <=> Glutarate + NADH + H+ (R02401, EC 1.2.1.20). Catalysed by succinate-semialdehyde dehydrogenase / glutarate-semialdehyde dehydrogenase: SALB1_1289, SALB1_2655, SALB1_3033, SALB1_1914.
- Glutaryl-CoA => Crotonoyl-CoA. Glutaryl-CoA + Electron-transferring flavoprotein <=> Crotonoyl-CoA + Reduced electron-transferring flavoprotein + CO2 (R02488, EC 1.3.8.6). Catalysed by glutaryl-CoA dehydrogenase: SALB1_2702.
- Crotonoyl-CoA => (S)-3-Hydroxybutanoyl-CoA. (S)-3-Hydroxybutanoyl-CoA <=> Crotonoyl-CoA + H2O (R03026, EC 4.2.1.17). Catalysed by 3-hydroxyacyl-CoA dehydrogenase / enoyl-CoA hydratase / 3-hydroxybutyryl-CoA epimerase / enoyl-CoA isomerase: SALB1_2452.
- (S)-3-Hydroxybutanoyl-CoA <=> Acetoacetyl-CoA. (S)-3-Hydroxybutanoyl-CoA + NAD+ <=> Acetoacetyl-CoA + NADH + H+ (R01975, EC 1.1.1.35). Catalysed by 3-hydroxyacyl-CoA dehydrogenase / enoyl-CoA hydratase / 3-hydroxybutyryl-CoA epimerase / enoyl-CoA isomerase: SALB1_2452.
- Acetoacetyl-CoA => Acetyl-CoA. 2 Acetyl-CoA <=> CoA + Acetoacetyl-CoA (R00238, EC 2.3.1.9). Catalysed by acetyl-CoA C-acetyltransferase: SALB1_2681, SALB1_1680, SALB1_0880, SALB1_0121.
- D-Lysine <=> 6-Amino-2-oxohexanoate (R13034). Catalysed by D-lysine oxidase: SALB1_3156.
- 2-Oxoadipate => (R)-2-Hydroxyglutarate. 2-Oxoadipate + Oxygen <=> (R)-2-Hydroxyglutarate + CO2 (R13011, EC 1.13.11.93). Catalysed by 2-oxoadipate dioxygenase/decarboxylase: SALB1_0860.
- [Dihydrolipoyllysine-residue succinyltransferase] S-glutaryldihydrolipoyllysine => Glutaryl-CoA. Glutaryl-CoA + Enzyme N6-(dihydrolipoyl)lysine <=> CoA + [Dihydrolipoyllysine-residue succinyltransferase] S-glutaryldihydrolipoyllysine (R02571, EC 2.3.1.61). Catalysed by 2-oxoglutarate dehydrogenase E2 component (dihydrolipoamide succinyltransferase): SALB1_2925.
- Enzyme N6-(dihydrolipoyl)lysine => Enzyme N6-(lipoyl)lysine. Enzyme N6-(dihydrolipoyl)lysine + NAD+ <=> Enzyme N6-(lipoyl)lysine + NADH + H+ (R07618, EC 1.8.1.4). Catalysed by dihydrolipoyl dehydrogenase: SALB1_1356, SALB1_2926.
- 5-Aminopentanal => 5-Aminopentanoate. 5-Aminopentanal + NAD+ + H2O <=> 5-Aminopentanoate + NADH + H+ (R12215, EC 1.2.1.19). Catalysed by aminobutyraldehyde dehydrogenase: SALB1_0908.
- 4-Trimethylammoniobutanal => 4-Trimethylammoniobutanoate. 4-Trimethylammoniobutanal + NAD+ + H2O <=> 4-Trimethylammoniobutanoate + NADH + H+ (R03283, EC 1.2.1.3). Catalysed by aldehyde dehydrogenase (NAD+): SALB1_0840, SALB1_1965.
- 4-Trimethylammoniobutanoate => Carnitine. 4-Trimethylammoniobutanoate + 2-Oxoglutarate + Oxygen <=> Carnitine + Succinate + CO2 (R02397, EC 1.14.11.1). Catalysed by gamma-butyrobetaine dioxygenase: SALB1_1515.

The pathway described above: Lysine degradation - Salinisphaera sp. LB1
KEGG pathway saln00310
Class: Metabolism > Amino acid metabolism
